A KEGG organism pathway
Organism: Pantoea rwandensis (Prokaryotes > Bacteria > Enterobacteria > Pantoea)
Derived from the reference map by orthology, which does not show that the pathway is active here.

Reactions
- Daidzin => Daidzein. Daidzin + H2O <=> Daidzein + beta-D-Glucose (R13051, EC 3.2.1.21). Catalysed by beta-glucosidase: LH22_16225.
- Genistin => Genistein. Genistin + H2O <=> Genistein + beta-D-Glucose (R13052, EC 3.2.1.21). Catalysed by beta-glucosidase: LH22_16225.
- Isoquercitrin => Quercetin. Isoquercitrin + H2O <=> Quercetin + beta-D-Glucose (R13065, EC 3.2.1.21). Catalysed by beta-glucosidase: LH22_16225.
- Naringenin 7-O-beta-D-glucoside => Naringenin. Naringenin 7-O-beta-D-glucoside + H2O <=> Naringenin + beta-D-Glucose (R13081, EC 3.2.1.21). Catalysed by beta-glucosidase: LH22_16225.

This pathway is Degradation of flavonoids - Pantoea rwandensis.
KEGG pathway kln00946
Class: Metabolism > Biosynthesis of other secondary metabolites
